Organism: Vreelandella arcis. Proteins placed by automatic annotation (unreviewed entries).

Sub-pathway: phosphatidylethanolamine from CDP-diacylglycerol
Step 2 of 2: phosphatidylserine decarboxylase (EC 4.1.1.65). Genes: psd (SAMN04487951_10379, A0A1G9ZE15)
  a 1,2-diacyl-sn-glycero-3-phospho-L-serine + H(+) = a 1,2-diacyl-sn-glycero-3-phosphoethanolamine + CO2 [RHEA:20828]

Pathway: phosphatidylethanolamine biosynthesis (phospholipid metabolism) in Vreelandella arcis.
